# Cobalamin transport and metabolism - Eleftheria terrae
KEGG pathway etb04980
Organism: Eleftheria terrae (Prokaryotes > Bacteria > Betaproteobacteria > Eleftheria)
Projected from a reference pathway through KEGG orthologs, so not all of it need apply to this organism.
Class: Organismal Systems > Digestive system

## Interactions and regulation (reference wiring, genes placed by orthology)
* Key: -> activation, -| inhibition, => induced expression, =| repressed expression, --- binding, -+- dissociation, ..> indirect effect, -/- lost interaction, ... state change.
* N7L95_15600 [MMAB] -> Cob(II)alamin (binding/association)

## Genes
* N7L95_15600: cob(I)yrinic acid a,c-diamide adenosyltransferase [K00798; EC 2.5.1.17]
* N7L95_16890: homocysteine S-methyltransferase family protein [K00548; EC 2.1.1.13]
* metH (N7L95_16905): methionine synthase [K00548; EC 2.1.1.13]
